Chromatin organisation > DNA methylation
Asparagus officinalis, MapMan bin assignment (PLAZA 5.0)

Identifier: 12.5
Parent bin: Chromatin organisation
Child terms with annotated genes: Chromatin organisation > DNA methylation > RNA-directed DNA methylation (RdDM) pathway (36); Chromatin organisation > DNA methylation > RNA-independent DNA methylation (19); Chromatin organisation > DNA methylation > ROS1-mediated DNA demethylation (9); Chromatin organisation > DNA methylation > cytosine methylation reader activities (5)

Chromatin organisation > DNA methylation > RNA-directed DNA methylation (RdDM) pathway (36):
evm.TU.AsparagusV1_01.198.V1.1, evm.TU.AsparagusV1_01.2667.V1.1, evm.TU.AsparagusV1_02.1162.V1.1, evm.TU.AsparagusV1_02.139.V1.1, evm.TU.AsparagusV1_02.140.V1.1, evm.TU.AsparagusV1_02.1447.V1.1, evm.TU.AsparagusV1_02.309.V1.1, evm.TU.AsparagusV1_02.595.V1.1, evm.TU.AsparagusV1_03.164.V1.1, evm.TU.AsparagusV1_03.1993.V1.1, evm.TU.AsparagusV1_03.673.V1.1, evm.TU.AsparagusV1_03.730.V1.1, evm.TU.AsparagusV1_04.1510.V1.1, evm.TU.AsparagusV1_04.2239.V1.1, evm.TU.AsparagusV1_04.3500.V1.1, evm.TU.AsparagusV1_04.912.V1.1, evm.TU.AsparagusV1_05.12.V1.1, evm.TU.AsparagusV1_05.2322.V1.1, evm.TU.AsparagusV1_05.2610.V1.1, evm.TU.AsparagusV1_05.2645.V1.1, evm.TU.AsparagusV1_05.3195.V1.1, evm.TU.AsparagusV1_05.338.V1.1, evm.TU.AsparagusV1_06.1089.V1.1, evm.TU.AsparagusV1_06.1516.V1.1, evm.TU.AsparagusV1_07.1132.V1.1,
evm.TU.AsparagusV1_07.180.V1.1, evm.TU.AsparagusV1_07.181.V1.1, evm.TU.AsparagusV1_07.612.V1.1, evm.TU.AsparagusV1_08.13.V1.1, evm.TU.AsparagusV1_08.3234.V1.1, evm.TU.AsparagusV1_08.3375.V1.1, evm.TU.AsparagusV1_08.660.V1.1, evm.TU.AsparagusV1_08.875.V1.1, evm.TU.AsparagusV1_10.1195.V1.1, evm.TU.AsparagusV1_Unassigned.123.V1.1, evm.TU.AsparagusV1_Unassigned.582.V1.1

Chromatin organisation > DNA methylation > RNA-independent DNA methylation (19):
- evm.TU.AsparagusV1_01.1635.V1.1
- evm.TU.AsparagusV1_01.2680.V1.1
- evm.TU.AsparagusV1_01.317.V1.1
- evm.TU.AsparagusV1_02.1381.V1.1
- evm.TU.AsparagusV1_02.469.V1.1
- evm.TU.AsparagusV1_03.1741.V1.1
- evm.TU.AsparagusV1_04.1580.V1.1
- evm.TU.AsparagusV1_04.1979.V1.1
- evm.TU.AsparagusV1_04.373.V1.1
- evm.TU.AsparagusV1_04.374.V1.1
- evm.TU.AsparagusV1_05.2091.V1.1
- evm.TU.AsparagusV1_05.968.V1.1
- evm.TU.AsparagusV1_06.1942.V1.1
- evm.TU.AsparagusV1_07.3493.V1.1
- evm.TU.AsparagusV1_08.2692.V1.1
- evm.TU.AsparagusV1_08.89.V1.1
- evm.TU.AsparagusV1_10.367.V1.1
- evm.TU.AsparagusV1_10.67.V1.1
- evm.TU.AsparagusV1_Unassigned.171.V1.1

Chromatin organisation > DNA methylation > ROS1-mediated DNA demethylation (9):
- evm.TU.AsparagusV1_02.305.V1.1
- evm.TU.AsparagusV1_03.2498.V1.1
- evm.TU.AsparagusV1_04.2575.V1.1
- evm.TU.AsparagusV1_04.66.V1.1
- evm.TU.AsparagusV1_04.960.V1.1
- evm.TU.AsparagusV1_06.1537.V1.1
- evm.TU.AsparagusV1_06.184.V1.1
- evm.TU.AsparagusV1_09.720.V1.1
- evm.TU.AsparagusV1_10.1515.V1.1

Chromatin organisation > DNA methylation > cytosine methylation reader activities (5):
evm.TU.AsparagusV1_01.3545.V1.1, evm.TU.AsparagusV1_03.415.V1.1, evm.TU.AsparagusV1_05.1128.V1.1, evm.TU.AsparagusV1_05.765.V1.1, evm.TU.AsparagusV1_07.3372.V1.1
